Coenzyme metabolism > tetrahydrofolate metabolism > tetrahydrofolate (THF) interconversions > 5-formyl-THF cycloligase
Sorghum bicolor, MapMan bin assignment (PLAZA 5.0)

Identifier: 7.5.7.5
Parent bin: Coenzyme metabolism > tetrahydrofolate metabolism > tetrahydrofolate (THF) interconversions

Genes assigned to this bin (1):
- LOC8058353 (5-formyltetrahydrofolate cyclo-ligase, mitochondrial)
